Peptidoglycan biosynthesis - Breznakiella homolactica
KEGG pathway bhc00550
Organism: Breznakiella homolactica (Prokaryotes > Bacteria > Spirochaetota > Breznakiella)
Projected from a reference pathway through KEGG orthologs, so not all of it need apply to this organism.
Class: Metabolism > Glycan biosynthesis and metabolism

[Reactions]
UDP-N-acetyl-alpha-D-glucosamine => UDP-N-acetyl-3-(1-carboxyvinyl)-D-glucosamine. Phosphoenolpyruvate + UDP-N-acetyl-alpha-D-glucosamine <=> UDP-N-acetyl-3-(1-carboxyvinyl)-D-glucosamine + Orthophosphate (R00660, EC 2.5.1.7). Catalysed by UDP-N-acetylglucosamine 1-carboxyvinyltransferase: murA (JFL75_01830).
UDP-N-acetyl-3-(1-carboxyvinyl)-D-glucosamine => UDP-N-acetylmuramate. UDP-N-acetylmuramate + NAD+ <=> UDP-N-acetyl-3-(1-carboxyvinyl)-D-glucosamine + NADH + H+ (R03191, EC 1.3.1.98). Catalysed by UDP-N-acetylmuramate dehydrogenase: murB (JFL75_09830).
UDP-N-acetylmuramate => UDP-N-acetylmuramoyl-L-alanine. ATP + UDP-N-acetylmuramate + L-Alanine <=> ADP + Orthophosphate + UDP-N-acetylmuramoyl-L-alanine (R03193, EC 6.3.2.8). Catalysed by UDP-N-acetylmuramate--alanine ligase: murC (JFL75_13965).
UDP-N-acetylmuramoyl-L-alanine => UDP-N-acetylmuramoyl-L-alanyl-D-glutamate. ATP + UDP-N-acetylmuramoyl-L-alanine + D-Glutamate <=> ADP + Orthophosphate + UDP-N-acetylmuramoyl-L-alanyl-D-glutamate (R02783, EC 6.3.2.9). Catalysed by UDP-N-acetylmuramoylalanine--D-glutamate ligase: murD (JFL75_08240).
UDP-N-acetylmuramoyl-L-alanyl-gamma-D-glutamyl-L-lysine + D-Alanyl-D-alanine => UDPMurNAc(oyl-L-Ala-D-gamma-Glu-L-Lys-D-Ala-D-Ala). ATP + UDP-N-acetylmuramoyl-L-alanyl-gamma-D-glutamyl-L-lysine + D-Alanyl-D-alanine <=> ADP + Orthophosphate + UDPMurNAc(oyl-L-Ala-D-gamma-Glu-L-Lys-D-Ala-D-Ala) (R04573, EC 6.3.2.10). Catalysed by UDP-N-acetylmuramoyl-tripeptide--D-alanyl-D-alanine ligase: murF (JFL75_10530).
UDPMurNAc(oyl-L-Ala-D-gamma-Glu-L-Lys-D-Ala-D-Ala) + di-trans,poly-cis-Undecaprenyl phosphate => MurAc(oyl-L-Ala-D-gamma-Glu-L-Lys-D-Ala-D-Ala)-diphospho-undecaprenol. UDPMurNAc(oyl-L-Ala-D-gamma-Glu-L-Lys-D-Ala-D-Ala) + di-trans,poly-cis-Undecaprenyl phosphate <=> UMP + MurAc(oyl-L-Ala-D-gamma-Glu-L-Lys-D-Ala-D-Ala)-diphospho-undecaprenol (R05629, EC 2.7.8.13). Catalysed by phospho-N-acetylmuramoyl-pentapeptide-transferase: mraY (JFL75_10535).
MurAc(oyl-L-Ala-D-gamma-Glu-L-Lys-D-Ala-D-Ala)-diphospho-undecaprenol => Undecaprenyl-diphospho-N-acetylmuramoyl-(N-acetylglucosamine)-L-alanyl-gamma-D-glutamyl-L-lysyl-D-alanyl-D-alanine. MurAc(oyl-L-Ala-D-gamma-Glu-L-Lys-D-Ala-D-Ala)-diphospho-undecaprenol + UDP-N-acetyl-alpha-D-glucosamine <=> Undecaprenyl-diphospho-N-acetylmuramoyl-(N-acetylglucosamine)-L-alanyl-gamma-D-glutamyl-L-lysyl-D-alanyl-D-alanine + UDP (R05662, EC 2.4.1.227). Catalysed by UDP-N-acetylglucosamine--N-acetylmuramyl-(pentapeptide) pyrophosphoryl-undecaprenol N-acetylglucosamine transferase: murG (JFL75_15005).
UDP-N-acetylmuramoyl-L-alanyl-D-glutamate => UDP-N-acetylmuramoyl-L-alanyl-gamma-D-glutamyl-meso-2,6-diaminopimelate. ATP + UDP-N-acetylmuramoyl-L-alanyl-D-glutamate + meso-2,6-Diaminoheptanedioate <=> ADP + Orthophosphate + UDP-N-acetylmuramoyl-L-alanyl-gamma-D-glutamyl-meso-2,6-diaminopimelate (R02788, EC 6.3.2.13). Catalysed by UDP-N-acetylmuramoyl-L-alanyl-D-glutamate--2,6-diaminopimelate ligase: JFL75_08285.
UDP-N-acetylmuramoyl-L-alanyl-gamma-D-glutamyl-meso-2,6-diaminopimelate + D-Alanyl-D-alanine => UDP-N-acetylmuramoyl-L-alanyl-D-glutamyl-6-carboxy-L-lysyl-D-alanyl-D-alanine. ATP + UDP-N-acetylmuramoyl-L-alanyl-gamma-D-glutamyl-meso-2,6-diaminopimelate + D-Alanyl-D-alanine <=> ADP + Orthophosphate + UDP-N-acetylmuramoyl-L-alanyl-D-glutamyl-6-carboxy-L-lysyl-D-alanyl-D-alanine (R04617, EC 6.3.2.10). Catalysed by UDP-N-acetylmuramoyl-tripeptide--D-alanyl-D-alanine ligase: murF.
UDP-N-acetylmuramoyl-L-alanyl-D-glutamyl-6-carboxy-L-lysyl-D-alanyl-D-alanine + di-trans,poly-cis-Undecaprenyl phosphate => Undecaprenyl-diphospho-N-acetylmuramoyl-L-alanyl-D-glutamyl-meso-2,6-diaminopimeloyl-D-alanyl-D-alanine. UDP-N-acetylmuramoyl-L-alanyl-D-glutamyl-6-carboxy-L-lysyl-D-alanyl-D-alanine + di-trans,poly-cis-Undecaprenyl phosphate <=> UMP + Undecaprenyl-diphospho-N-acetylmuramoyl-L-alanyl-D-glutamyl-meso-2,6-diaminopimeloyl-D-alanyl-D-alanine (R05630, EC 2.7.8.13). Catalysed by phospho-N-acetylmuramoyl-pentapeptide-transferase: mraY.
Undecaprenyl-diphospho-N-acetylmuramoyl-L-alanyl-D-glutamyl-meso-2,6-diaminopimeloyl-D-alanyl-D-alanine => Undecaprenyl-diphospho-N-acetylmuramoyl-(N-acetylglucosamine)-L-alanyl-D-glutamyl-meso-2,6-diaminopimeloyl-D-alanyl-D-alanine. Undecaprenyl-diphospho-N-acetylmuramoyl-L-alanyl-D-glutamyl-meso-2,6-diaminopimeloyl-D-alanyl-D-alanine + UDP-N-acetyl-alpha-D-glucosamine <=> Undecaprenyl-diphospho-N-acetylmuramoyl-(N-acetylglucosamine)-L-alanyl-D-glutamyl-meso-2,6-diaminopimeloyl-D-alanyl-D-alanine + UDP (R05032, EC 2.4.1.227). Catalysed by UDP-N-acetylglucosamine--N-acetylmuramyl-(pentapeptide) pyrophosphoryl-undecaprenol N-acetylglucosamine transferase: murG.
UDP-N-acetyl-3-(1-carboxyvinyl)-D-glucosamine => UDP-N-acetylmuramate. UDP-N-acetylmuramate + NADP+ <=> UDP-N-acetyl-3-(1-carboxyvinyl)-D-glucosamine + NADPH + H+ (R03192, EC 1.3.1.98). Catalysed by UDP-N-acetylmuramate dehydrogenase: murB.
D-Alanine <=> D-Alanyl-D-alanine. ATP + 2 D-Alanine <=> ADP + Orthophosphate + D-Alanyl-D-alanine (R01150, EC 6.3.2.4). Catalysed by D-alanine-D-alanine ligase: JFL75_19925, JFL75_08280.
trans,trans-Farnesyl diphosphate => di-trans,poly-cis-Undecaprenyl diphosphate. trans,trans-Farnesyl diphosphate + 8 Isopentenyl diphosphate <=> di-trans,poly-cis-Undecaprenyl diphosphate + 8 Diphosphate (R06447, EC 2.5.1.31). Catalysed by undecaprenyl diphosphate synthase: uppS (JFL75_14200).
di-trans,poly-cis-Undecaprenyl diphosphate => di-trans,poly-cis-Undecaprenyl phosphate. di-trans,poly-cis-Undecaprenyl diphosphate + H2O <=> di-trans,poly-cis-Undecaprenyl phosphate + Orthophosphate (R05627, EC 3.6.1.27). Catalysed by undecaprenyl-diphosphatase: JFL75_02700.

[Other genes on the map]
JFL75_08625: PBP1A family penicillin-binding protein [K05366; EC 2.4.99.28, 3.4.16.4]
pbpC (JFL75_00100): penicillin-binding protein 1C [K05367; EC 2.4.99.28]
pbpC (JFL75_03395): penicillin-binding protein 1C [K05367; EC 2.4.99.28]
pbpC (JFL75_06365): penicillin-binding protein 1C [K05367; EC 2.4.99.28]
mrdA (JFL75_14615): penicillin-binding protein 2 [K05515; EC 3.4.16.4]
JFL75_15505: transpeptidase family protein [K03587; EC 3.4.16.4]
JFL75_15465: D-alanyl-D-alanine carboxypeptidase [K07258; EC 3.4.16.4]
JFL75_11115: beta-lactamase family protein [K21469; EC 3.4.16.4]
JFL75_00650: M15 family metallopeptidase [K07260; EC 3.4.17.14]
